Trans-cinnamate biosynthesis in Fragaria x ananassa

Class: Phenylpropanoid metabolism. Proteins placed by automatic annotation (unreviewed entries).

Sub-pathway: trans-cinnamate from L-phenylalanine
Step 1 of 1: phenylalanine ammonia-lyase (EC 4.3.1.24); phenylalanine/tyrosine ammonia-lyase (EC 4.3.1.25). Genes: FaPAL1 (A7VMZ1), FaPAL2 (A7VMZ2), FaPAL4 (A7VMZ4), FaPAL5 (A7VMZ5), PAL6 (F8RL28), PAL1 (A0A1J0CL38), PAL2 (A0A1J0CLB7)
  L-phenylalanine = (E)-cinnamate + NH4(+) [RHEA:21384]
